D-glucarate degradation in Halomonas cerina

Class: Carbohydrate acid metabolism. Proteins placed by automatic annotation (unreviewed entries).

Sub-pathway: 2,5-dioxopentanoate from D-glucarate
Step 2 of 2: 5-dehydro-4-deoxyglucarate dehydratase (EC 4.2.1.41). Genes: FHR94_001486 (A0A839V3I2)
  5-dehydro-4-deoxy-D-glucarate + H(+) = 2,5-dioxopentanoate + CO2 + H2O [RHEA:24608]
